A KEGG organism pathway
Organism: Candidatus Nitrosopumilus sediminis (Prokaryotes > Archaea > Nitrososphaerota > Nitrosopumilus)
Projected from a reference pathway through KEGG orthologs, so not all of it need apply to this organism.

[Reaction sequence 1]
(1) L-Aspartate => Iminoaspartate. L-Aspartate + NAD+ <=> Iminoaspartate + NADH + H+ (R07410, EC 1.4.1.21). Catalysed by aspartate dehydrogenase: NSED_06950. Alternatively: L-Aspartate + NADP+ <=> Iminoaspartate + NADPH + H+ (R07407, EC 1.4.1.21). Catalysed by aspartate dehydrogenase: NSED_06950.
(2) Iminoaspartate => Quinolinate. Quinolinate + 2 H2O + Orthophosphate <=> Iminoaspartate + Glycerone phosphate (R04292, EC 2.5.1.72). Catalysed by quinolinate synthase: NSED_06945.
(3) Quinolinate => Nicotinate D-ribonucleotide. Nicotinate D-ribonucleotide + Diphosphate + CO2 <=> Quinolinate + 5-Phospho-alpha-D-ribose 1-diphosphate (R03348, EC 2.4.2.19). Catalysed by nicotinate-nucleotide pyrophosphorylase (carboxylating): NSED_06935.
(4) Nicotinate D-ribonucleotide <=> Deamino-NAD+. ATP + Nicotinate D-ribonucleotide <=> Diphosphate + Deamino-NAD+ (R03005, EC 2.7.7.1). Catalysed by nicotinamide-nucleotide adenylyltransferase: NSED_09220.
(5) Deamino-NAD+ => NAD+. ATP + Deamino-NAD+ + Ammonia <=> AMP + Diphosphate + NAD+ (R00189, EC 6.3.1.5). Catalysed by NAD+ synthase: NSED_05565.

[Further reactions]
- Nicotinamide D-ribonucleotide <=> NAD+. ATP + Nicotinamide D-ribonucleotide <=> Diphosphate + NAD+ (R00137, EC 2.7.7.1). Catalysed by nicotinamide-nucleotide adenylyltransferase: NSED_09220.
- NAD+ => NADP+. ATP + NAD+ <=> ADP + NADP+ (R00104, EC 2.7.1.23). Catalysed by NAD+ kinase: NSED_05145, NSED_02280.
- NAD+ => Nicotinamide. NAD+ + Histone N6-acetyl-L-lysine + H2O <=> Nicotinamide + Histone-L-lysine + O-Acetyl-ADP-ribose + H+ (R10633, EC 2.3.1.286). Catalysed by NAD-dependent protein deacetylase/lipoamidase: NSED_09520.
- NAD+ => Nicotinamide. NAD+ + Protein N6-acetyl-L-lysine + H2O <=> Nicotinamide + Protein lysine + O-Acetyl-ADP-ribose + H+ (R10634, EC 2.3.1.286). Catalysed by NAD-dependent protein deacetylase/lipoamidase: NSED_09520.

This pathway is Nicotinate and nicotinamide metabolism - Candidatus Nitrosopumilus sediminis.
KEGG pathway nir00760
Class: Metabolism > Metabolism of cofactors and vitamins
